1-deoxy-D-xylulose 5-phosphate biosynthesis in Micromonospora arborensis

Class: Metabolic intermediate biosynthesis. Proteins placed by automatic annotation (unreviewed entries).

Sub-pathway: 1-deoxy-D-xylulose 5-phosphate from D-glyceraldehyde 3-phosphate and pyruvate
Step 1 of 1: 1-deoxy-D-xylulose-5-phosphate synthase (EC 2.2.1.7). Genes: dxs (C7C45_10200, A0A318NRW8)
  D-glyceraldehyde 3-phosphate + pyruvate + H(+) = 1-deoxy-D-xylulose 5-phosphate + CO2 [RHEA:12605]
